Degradation of flavonoids - Gracilibacillus caseinilyticus
KEGG pathway gcs00946
Organism: Gracilibacillus caseinilyticus (Prokaryotes > Bacteria > Bacilli > Gracilibacillus)
Genes are placed on KEGG's reference pathway by orthology. The organism may not use every step.
Class: Metabolism > Biosynthesis of other secondary metabolites

Flavonoids are polyphenolic compounds with the C6-C3-C6 skeleton structure. Natural flavonoids, including their O-glycoside and C-glycoside forms, are synthesized as plant secondary metabolites and thus ubiquitously found in foods of plant origin. Because of the potential health benefits of dietary flavonoids, there has been much interest in characterizing the involvement of gut microbiome and identifying key metabolites and their interactions. For example, equol metabolized from soy products is known to have estrogenic activity.

Reactions
- Daidzin => Daidzein. Daidzin + H2O <=> Daidzein + beta-D-Glucose (R13051, EC 3.2.1.21). Catalysed by beta-glucosidase: MUN88_13715, MUN88_20450; beta-glucosidase: MUN88_20830.
- Genistin => Genistein. Genistin + H2O <=> Genistein + beta-D-Glucose (R13052, EC 3.2.1.21). Catalysed by beta-glucosidase: MUN88_13715, MUN88_20450; beta-glucosidase: MUN88_20830.
- Isoquercitrin => Quercetin. Isoquercitrin + H2O <=> Quercetin + beta-D-Glucose (R13065, EC 3.2.1.21). Catalysed by beta-glucosidase: MUN88_13715, MUN88_20450; beta-glucosidase: MUN88_20830.
- Naringenin 7-O-beta-D-glucoside => Naringenin. Naringenin 7-O-beta-D-glucoside + H2O <=> Naringenin + beta-D-Glucose (R13081, EC 3.2.1.21). Catalysed by beta-glucosidase: MUN88_13715, MUN88_20450; beta-glucosidase: MUN88_20830.
